Arginine biosynthesis - Psychrobacter alimentarius
KEGG pathway pali00220
Organism: Psychrobacter alimentarius (Prokaryotes > Bacteria > other Gammaproteobacteria > Psychrobacter)
Genes are placed on KEGG's reference pathway by orthology. The organism may not use every step.
Class: Metabolism > Amino acid metabolism

Ornithine biosynthesis, glutamate => ornithine (module M00028, complete in this genome)
(1) L-Glutamate => N-Acetyl-L-glutamate. Acetyl-CoA + L-Glutamate <=> CoA + N-Acetyl-L-glutamate (R00259, EC 2.3.1.1). Catalysed by glutamate N-acetyltransferase / amino-acid N-acetyltransferase: A3K91_1164; amino-acid N-acetyltransferase: A3K91_2660.
(2) N-Acetyl-L-glutamate => N-Acetyl-L-glutamate 5-phosphate. ATP + N-Acetyl-L-glutamate <=> ADP + N-Acetyl-L-glutamate 5-phosphate (R02649, EC 2.7.2.8). Catalysed by acetylglutamate kinase: A3K91_0670.
(3) N-Acetyl-L-glutamate 5-phosphate => N-Acetyl-L-glutamate 5-semialdehyde. N-Acetyl-L-glutamate 5-semialdehyde + Orthophosphate + NADP+ <=> N-Acetyl-L-glutamate 5-phosphate + NADPH + H+ (R03443, EC 1.2.1.38). Catalysed by N-acetyl-gamma-glutamyl-phosphate reductase: A3K91_0833.
(4) N-Acetyl-L-glutamate 5-semialdehyde => N-Acetylornithine. N-Acetylornithine + 2-Oxoglutarate <=> N-Acetyl-L-glutamate 5-semialdehyde + L-Glutamate (R02283, EC 2.6.1.11). Catalysed by acetylornithine/N-succinyldiaminopimelate aminotransferase: A3K91_1398.
(5) N-Acetylornithine => L-Ornithine. N-Acetylornithine + H2O <=> Acetate + L-Ornithine (R00669, EC 3.5.1.16). Catalysed by acetylornithine deacetylase: A3K91_1345, A3K91_2277. Alternatively: N-Acetylornithine + L-Glutamate <=> L-Ornithine + N-Acetyl-L-glutamate (R02282, EC 2.3.1.35). Catalysed by glutamate N-acetyltransferase / amino-acid N-acetyltransferase: A3K91_1164.

Arginine biosynthesis, ornithine => arginine (module M00844, complete in this genome)
(1) Carbamoyl phosphate + L-Ornithine => L-Citrulline. Carbamoyl phosphate + L-Ornithine <=> Orthophosphate + L-Citrulline (R01398, EC 2.1.3.3). Catalysed by ornithine carbamoyltransferase: A3K91_1469.
(2) L-Citrulline + L-Aspartate => N-(L-Arginino)succinate. ATP + L-Citrulline + L-Aspartate <=> AMP + Diphosphate + N-(L-Arginino)succinate (R01954, EC 6.3.4.5). Catalysed by argininosuccinate synthase: A3K91_2083.
(3) N-(L-Arginino)succinate => L-Arginine + Fumarate. N-(L-Arginino)succinate <=> Fumarate + L-Arginine (R01086, EC 4.3.2.1). Catalysed by argininosuccinate lyase: A3K91_0115.

Ornithine-ammonia cycle (module M00978, partly present)
(1) Ammonia => L-Glutamine. ATP + L-Glutamate + Ammonia <=> ADP + Orthophosphate + L-Glutamine (R00253, EC 6.3.1.2). Catalysed by glutamine synthetase: A3K91_1438.
(2) L-Glutamine => Carbamoyl phosphate. 2 ATP + L-Glutamine + HCO3- + H2O <=> 2 ADP + Orthophosphate + L-Glutamate + Carbamoyl phosphate (R00575, EC 6.3.5.5). Catalysed by carbamoyl-phosphate synthase large subunit: A3K91_1740; carbamoyl-phosphate synthase small subunit: A3K91_1739.
(3) Carbamoyl phosphate => L-Citrulline. Reaction R01398 (A3K91_1469), as in step 1 of module M00844.
(4) L-Citrulline => N-(L-Arginino)succinate. Reaction R01954 (A3K91_2083), as in step 2 of module M00844.
(5) N-(L-Arginino)succinate => L-Arginine. Reaction R01086 (A3K91_0115), as in step 3 of module M00844.
(6) L-Arginine => CO2 + Ammonia. Reaction R13308. No gene is listed for this step.

Further reactions
* N-Acetyl-L-citrulline => L-Citrulline. N-Acetyl-L-citrulline + H2O <=> Acetate + L-Citrulline (R09107, EC 3.5.1.16). Catalysed by acetylornithine deacetylase: A3K91_1345, A3K91_2277.
* L-Arginine => L-Ornithine + Urea. L-Arginine + H2O <=> L-Ornithine + Urea (R00551, EC 3.5.3.1). Catalysed by arginase: A3K91_2014.
* L-Glutamate <=> Ammonia. L-Glutamate + NAD+ + H2O <=> 2-Oxoglutarate + Ammonia + NADH + H+ (R00243, EC 1.4.1.2). Catalysed by glutamate dehydrogenase: A3K91_1394.
* L-Glutamate <=> Ammonia. L-Glutamate + NADP+ + H2O <=> 2-Oxoglutarate + Ammonia + NADPH + H+ (R00248, EC 1.4.1.4). Catalysed by glutamate dehydrogenase (NADP+): A3K91_1595.
* L-Glutamine => Ammonia. L-Glutamine + H2O <=> L-Glutamate + Ammonia (R00256, EC 3.5.1.2, 6.3.5.5). Catalysed by glutaminase: A3K91_1853; carbamoyl-phosphate synthase large subunit: A3K91_1740; carbamoyl-phosphate synthase small subunit: A3K91_1739.
* 2-Oxoglutarate => L-Glutamate. L-Alanine + 2-Oxoglutarate <=> Pyruvate + L-Glutamate (R00258, EC 2.6.1.2). Catalysed by alanine-synthesizing transaminase: A3K91_1896.
* 2-Oxoglutarate => L-Glutamate. L-Aspartate + 2-Oxoglutarate <=> Oxaloacetate + L-Glutamate (R00355, EC 2.6.1.1). Catalysed by aspartate aminotransferase: A3K91_1890; aspartate aminotransferase: A3K91_0630.

Modules complete in this genome
* Ornithine biosynthesis, glutamate => ornithine (M00028)
* Arginine biosynthesis, ornithine => arginine (M00844)
